A KEGG organism pathway
Organism: Halomonas piscis (Prokaryotes > Bacteria > other Gammaproteobacteria > Halomonas)
Projected from a reference pathway through KEGG orthologs, so not all of it need apply to this organism.

Reaction sequence 1 (genes listed for only part of it):
1) Hydroxyproline <=> cis-4-Hydroxy-D-proline (R03296, EC 5.1.1.8). Catalysed by 4-hydroxyproline epimerase: P1P91_13080.
2) cis-4-Hydroxy-D-proline => 1-Pyrroline-4-hydroxy-2-carboxylate. cis-4-Hydroxy-D-proline + Acceptor <=> 1-Pyrroline-4-hydroxy-2-carboxylate + Reduced acceptor (R11428, EC 1.5.99.-). Catalysed by D-hydroxyproline dehydrogenase: P1P91_13075.
3) 1-Pyrroline-4-hydroxy-2-carboxylate => 2,5-Dioxopentanoate. Reaction R02280. No gene is listed for this step.
4) 2,5-Dioxopentanoate => 2-Oxoglutarate. Reaction R00264. No gene is listed for this step.

Further reactions:
L-Alanine <=> D-Alanine (R00401, EC 5.1.1.1). Catalysed by alanine racemase: alr (P1P91_04235).
D-Alanine => D-Alanyl-D-alanine. ATP + 2 D-Alanine <=> ADP + Orthophosphate + D-Alanyl-D-alanine (R01150, EC 6.3.2.4). Catalysed by D-alanine-D-alanine ligase: P1P91_07105.
L-Aspartate <=> D-Aspartate (R00491, EC 5.1.1.13). Catalysed by aspartate racemase: P1P91_13815.
D-Glutamate => UDP-N-acetylmuramoyl-L-alanyl-D-glutamate. ATP + UDP-N-acetylmuramoyl-L-alanine + D-Glutamate <=> ADP + Orthophosphate + UDP-N-acetylmuramoyl-L-alanyl-D-glutamate (R02783, EC 6.3.2.9). Catalysed by UDP-N-acetylmuramoylalanine--D-glutamate ligase: murD (P1P91_07085).
L-Glutamate <=> D-Glutamate (R00260, EC 5.1.1.3). Catalysed by glutamate racemase: murI (P1P91_11055).
D-Phenylalanine => Phenylpyruvate. D-Phenylalanine + H2O + Quinone <=> Phenylpyruvate + Ammonia + Hydroquinone (R01374, EC 1.4.5.1). Catalysed by D-amino-acid dehydrogenase: P1P91_14195.
LL-2,6-Diaminoheptanedioate <=> meso-2,6-Diaminoheptanedioate (R02735, EC 5.1.1.7). Catalysed by diaminopimelate epimerase: dapF (P1P91_01585).
meso-2,6-Diaminoheptanedioate => L-Lysine. meso-2,6-Diaminoheptanedioate <=> L-Lysine + CO2 (R00451, EC 4.1.1.20). Catalysed by diaminopimelate decarboxylase: lysA (P1P91_01580).

This pathway is D-Amino acid metabolism - Halomonas piscis.
KEGG pathway hpis00470
Class: Metabolism > Metabolism of other amino acids
